C5-Branched dibasic acid metabolism - Pirellula sp. SH-Sr6A
KEGG pathway pir00660
Organism: Pirellula sp. SH-Sr6A (Prokaryotes > Bacteria > Planctomycetota > Pirellula)
Derived from the reference map by orthology, which does not show that the pathway is active here.
Class: Metabolism > Carbohydrate metabolism

Isoleucine biosynthesis, pyruvate => 2-oxobutanoate (module M00535, partly present):
(1) Pyruvate => (R)-2-Methylmalate. Reaction R07399. No gene is listed for this step.
(2) (R)-2-Methylmalate <=> 2-Methylmaleate. (R)-2-Methylmalate <=> 2-Methylmaleate + H2O (R03896, EC 4.2.1.35). Catalysed by 3-isopropylmalate/(R)-2-methylmalate dehydratase large subunit: leuC (VN12_07410); 3-isopropylmalate/(R)-2-methylmalate dehydratase small subunit: leuD (VN12_07415).
(3) 2-Methylmaleate <=> D-erythro-3-Methylmalate. 2-Methylmaleate + H2O <=> D-erythro-3-Methylmalate (R03898, EC 4.2.1.35). Catalysed by 3-isopropylmalate/(R)-2-methylmalate dehydratase large subunit: leuC; 3-isopropylmalate/(R)-2-methylmalate dehydratase small subunit: leuD.
(4) D-erythro-3-Methylmalate <=> 2-Oxobutanoate. 2-Oxobutanoate + CO2 + NADH + H+ <=> D-erythro-3-Methylmalate + NAD+ (R00994, EC 1.1.1.85). Catalysed by 3-isopropylmalate dehydrogenase: leuB (VN12_03605).

Further reactions:
  Pyruvate => (S)-2-Acetolactate. (S)-2-Acetolactate + CO2 <=> 2 Pyruvate (R00226, EC 2.2.1.6). Catalysed by acetolactate synthase I/II/III large subunit: ilvB (VN12_02765); acetolactate synthase I/III small subunit: ilvH (VN12_22135).
  Itaconate <=> Itaconyl-CoA. ATP + Itaconate + CoA <=> ADP + Orthophosphate + Itaconyl-CoA (R02404, EC 6.2.1.5). Catalysed by succinyl-CoA synthetase alpha subunit: sucD_2 (VN12_25925); succinyl-CoA synthetase beta subunit: sucC (VN12_25920).
